Pathway: Biotin metabolism - Nakaseomyces glabratus
KEGG pathway cgr00780
Organism: Nakaseomyces glabratus (Eukaryotes > Fungi > Ascomycetes > Saccharomycetes)
Derived from the reference map by orthology, which does not show that the pathway is active here.
Class: Metabolism > Metabolism of cofactors and vitamins

Biotin (vitamin H or vitamin B7) is the essential cofactor of biotin-dependent carboxylases, such as pyruvate carboxylase and acetyl-CoA carboxylase. Mammals cannot synthesize biotin, while in bacteria, fungi, and plants it is synthesized from pimelate thioester through different pathways. In E. coli and many organisms, pimelate thioester is derived from malonyl-ACP. The pathway starts with the methylation to malonyl-ACP methyl ester, followed by the fatty acid chain elongation cycle to form pimeloyl-ACP methyl ester, which is then demethylated to form pimeloyl-ACP. Pimeloyl-ACP is converted to biotin through the final four steps in the biotin bicyclic ring assembly, which are conserved among biotin-producing organisms. In B. subtilis, biotin is derived from pimeloyl-ACP formed by oxidative cleavage of long-chain acyl-ACPs. Some bacteria synthesize biotin from pimeloyl-CoA derived from pimelate. Biotin is covalently attached to biotin-dependent carboxylase by biotin protein ligase, also known as holocarboxylase synthase in mammals, to form an active holocarboxylase. After degradation of the biotinylated carboxylase into biocytin, it is further degraded by biotinidase to release free biotin, which is recycled in holocarboxylase synthesis. Biotin is catabolized by beta-oxidation of the valeric acid side chain or oxidation of sulfur in the heterocyclic ring.

Reactions:
  Malonyl-[acp] methyl ester => 3-Ketoglutaryl-[acp] methyl ester. Malonyl-[acp] methyl ester + Malonyl-[acyl-carrier protein] <=> 3-Ketoglutaryl-[acp] methyl ester + CO2 + Acyl-carrier protein (R10115, EC 2.3.1.179). Catalysed by 3-oxoacyl-[acyl-carrier-protein] synthase II: GVI51_J02805 (2889743).
  3-Ketoglutaryl-[acp] methyl ester => 3-Hydroxyglutaryl-[acp] methyl ester. 3-Ketoglutaryl-[acp] methyl ester + NADPH + H+ <=> 3-Hydroxyglutaryl-[acp] methyl ester + NADP+ (R10116, EC 1.1.1.100). Catalysed by 3-oxoacyl-[acyl-carrier protein] reductase: GVI51_M12969 (2891199).
  Glutaryl-[acp] methyl ester => 3-Ketopimeloyl-[acp] methyl ester. Glutaryl-[acp] methyl ester + Malonyl-[acyl-carrier protein] <=> 3-Ketopimeloyl-[acp] methyl ester + CO2 + Acyl-carrier protein (R10119, EC 2.3.1.179). Catalysed by 3-oxoacyl-[acyl-carrier-protein] synthase II: GVI51_J02805.
  3-Ketopimeloyl-[acp] methyl ester => 3-Hydroxypimeloyl-[acp] methyl ester. 3-Ketopimeloyl-[acp] methyl ester + NADPH + H+ <=> 3-Hydroxypimeloyl-[acp] methyl ester + NADP+ (R10120, EC 1.1.1.100). Catalysed by 3-oxoacyl-[acyl-carrier protein] reductase: GVI51_M12969.
  Biotin => Biotinyl-5'-AMP. ATP + Biotin <=> Diphosphate + Biotinyl-5'-AMP (R01074, EC 6.3.4.10, 6.3.4.11, 6.3.4.15, 6.3.4.9). Catalysed by biotin---protein ligase: GVI51_I03531 (2889255).
  Biotinyl-5'-AMP => Holo-[carboxylase]. Biotinyl-5'-AMP + Apo-[carboxylase] <=> AMP + Holo-[carboxylase] (R05145, EC 6.3.4.10, 6.3.4.11, 6.3.4.15, 6.3.4.9). Catalysed by biotin---protein ligase: GVI51_I03531.

Compounds on the reference map, across all species:
L-Lysine; Urea; Biotin; 7,8-Diaminononanoate; Pimeloyl-CoA; 8-Amino-7-oxononanoate; Malonyl-[acyl-carrier protein]; Biotinyl-CoA; Dethiobiotin; Pimelate; Biocytin; Biotinyl-5'-AMP; Holo-[carboxylase]; Malonyl-[acp] methyl ester; Pimeloyl-[acyl-carrier protein]; Pimeloyl-[acyl-carrier protein] methyl ester; 3-Ketoglutaryl-[acp] methyl ester; 3-Hydroxyglutaryl-[acp] methyl ester; Enoylglutaryl-[acp] methyl ester; Glutaryl-[acp] methyl ester; 3-Ketopimeloyl-[acp] methyl ester; 3-Hydroxypimeloyl-[acp] methyl ester; Enoylpimeloyl-[acp] methyl ester; Bisnorbiotin; Tetranorbiotin; Biotin sulfoxide; Biotin sulfone; Long-chain acyl-[acyl-carrier protein]; 8-Amino-7-(carboxyamino)nonanoate

Related pathways:
  Fatty acid biosynthesis; Lysine degradation
